CDP-diacylglycerol biosynthesis in Agrobacterium tomkonis CFBP 6623

Class: Phospholipid metabolism. Proteins placed by automatic annotation (unreviewed entries).

Sub-pathway: CDP-diacylglycerol from sn-glycerol 3-phosphate
Step 3 of 3: phosphatidate cytidylyltransferase (EC 2.7.7.41). Genes: cdsA (AGR3A_Cc260091, A0A1S7PIK8)
  a 1,2-diacyl-sn-glycero-3-phosphate + CTP + H(+) = a CDP-1,2-diacyl-sn-glycerol + diphosphate [RHEA:16229]
